Isopentenyl diphosphate biosynthesis via DXP pathway in Puniceibacterium antarcticum

Class: Isoprenoid biosynthesis. Proteins placed by automatic annotation (unreviewed entries).

Sub-pathway: isopentenyl diphosphate from 1-deoxy-D-xylulose 5-phosphate
Step 1 of 6: 1-deoxy-D-xylulose-5-phosphate reductoisomerase (EC 1.1.1.267). Genes: dxr (P775_15245, A0A2G8RDC6)
  2-C-methyl-D-erythritol 4-phosphate + NADP(+) = 1-deoxy-D-xylulose 5-phosphate + NADPH + H(+) [RHEA:13717]
Step 3 of 6: 4-(cytidine 5'-diphospho)-2-C-methyl-D-erythritol kinase (EC 2.7.1.148). Genes: ispE (P775_25660, A0A2G8R334)
  4-CDP-2-C-methyl-D-erythritol + ATP = 4-CDP-2-C-methyl-D-erythritol 2-phosphate + ADP + H(+) [RHEA:18437]
Step 4 of 6: 2-C-methyl-D-erythritol 2,4-cyclodiphosphate synthase (EC 4.6.1.12); 2-C-methyl-D-erythritol 4-phosphate cytidylyltransferase (EC 2.7.7.60). Genes: ispDF (P775_19600, A0A2G8RB37)
  4-CDP-2-C-methyl-D-erythritol 2-phosphate = 2-C-methyl-D-erythritol 2,4-cyclic diphosphate + CMP [RHEA:23864]
  2-C-methyl-D-erythritol 4-phosphate + CTP + H(+) = 4-CDP-2-C-methyl-D-erythritol + diphosphate [RHEA:13429]
Step 5 of 6: (E)-4-hydroxy-3-methylbut-2-enyl-diphosphate synthase (flavodoxin) (EC 1.17.7.3). Genes: ispG (P775_08625, A0A2G8RGF9)
  (2E)-4-hydroxy-3-methylbut-2-enyl diphosphate + oxidized [flavodoxin] + H2O + 2 H(+) = 2-C-methyl-D-erythritol 2,4-cyclic diphosphate + reduced [flavodoxin] [RHEA:43604]
Step 6 of 6: 4-hydroxy-3-methylbut-2-enyl diphosphate reductase (EC 1.17.7.4). Genes: ispH (P775_03290, A0A2G8RJG7)
  isopentenyl diphosphate + 2 oxidized [2Fe-2S]-[ferredoxin] + H2O = (2E)-4-hydroxy-3-methylbut-2-enyl diphosphate + 2 reduced [2Fe-2S]-[ferredoxin] + 2 H(+) [RHEA:24488]
  dimethylallyl diphosphate + 2 oxidized [2Fe-2S]-[ferredoxin] + H2O = (2E)-4-hydroxy-3-methylbut-2-enyl diphosphate + 2 reduced [2Fe-2S]-[ferredoxin] + 2 H(+) [RHEA:24825]
